Organism: Hydrogenovibrio crunogenus. Proteins placed by automatic annotation (unreviewed entries).

Sub-pathway: GMP from XMP (L-Gln route)
Step 1 of 1: GMP synthase (glutamine-hydrolyzing) (EC 6.3.5.2). Genes: guaA (GHNINEIG_01708, A0A4P7P0P3)
  XMP + L-glutamine + ATP + H2O = GMP + L-glutamate + AMP + diphosphate + 2 H(+) [RHEA:11680]

Pathway: GMP biosynthesis (purine metabolism) in Hydrogenovibrio crunogenus.
